# Pentose phosphate pathway - Zymoseptoria tritici
KEGG pathway ztr00030
Organism: Zymoseptoria tritici (Eukaryotes > Fungi > Ascomycetes > Dothideomycetes)
The steps and any description are KEGG's general ones. This genome's genes are matched to them by orthology.
Class: Metabolism > Carbohydrate metabolism

[Pentose phosphate pathway (Pentose phosphate cycle) (module M00004, complete in this genome)]
(1) beta-D-Glucose 6-phosphate => D-Glucono-1,5-lactone 6-phosphate. beta-D-Glucose 6-phosphate + NADP+ <=> D-Glucono-1,5-lactone 6-phosphate + NADPH + H+ (R02736, EC 1.1.1.363, 1.1.1.49). Catalysed by glucose-6-phosphate 1-dehydrogenase: G6PD (MYCGRDRAFT_100879). Alternatively: beta-D-Glucose 6-phosphate + NAD+ <=> D-Glucono-1,5-lactone 6-phosphate + NADH + H+ (R10907, EC 1.1.1.363). Catalysed by glucose-6-phosphate 1-dehydrogenase: G6PD.
(2) D-Glucono-1,5-lactone 6-phosphate => 6-Phospho-D-gluconate. D-Glucono-1,5-lactone 6-phosphate + H2O <=> 6-Phospho-D-gluconate (R02035, EC 3.1.1.31). Catalysed by 6-phosphogluconolactonase: 6PGL (MYCGRDRAFT_109450).
(3) 6-Phospho-D-gluconate => D-Ribulose 5-phosphate. 6-Phospho-D-gluconate + NADP+ <=> D-Ribulose 5-phosphate + CO2 + NADPH + H+ (R01528, EC 1.1.1.44). Catalysed by 6-phosphogluconate dehydrogenase: GND1 (MYCGRDRAFT_109986), MYCGRDRAFT_64902. Alternatively: 6-Phospho-D-gluconate + NAD+ <=> D-Ribulose 5-phosphate + CO2 + NADH + H+ (R10221, EC 1.1.1.343). Catalysed by 6-phosphogluconate dehydrogenase: GND1, MYCGRDRAFT_64902.
(4) D-Ribulose 5-phosphate <=> D-Xylulose 5-phosphate (R01529, EC 5.1.3.1). Catalysed by ribulose-phosphate 3-epimerase: RPE1 (MYCGRDRAFT_66977).
(5) From the product of step 3: D-Ribulose 5-phosphate <=> D-Ribose 5-phosphate. D-Ribose 5-phosphate <=> D-Ribulose 5-phosphate (R01056, EC 5.3.1.6). Catalysed by ribose 5-phosphate isomerase A: RKI1 (MYCGRDRAFT_110683); ribose 5-phosphate isomerase B: RKIB (MYCGRDRAFT_42258).
(6) D-Ribose 5-phosphate + D-Xylulose 5-phosphate <=> Sedoheptulose 7-phosphate + D-Glyceraldehyde 3-phosphate. Sedoheptulose 7-phosphate + D-Glyceraldehyde 3-phosphate <=> D-Ribose 5-phosphate + D-Xylulose 5-phosphate (R01641, EC 2.2.1.1). Catalysed by transketolase: TKL1 (MYCGRDRAFT_102318).
(7) Sedoheptulose 7-phosphate + D-Glyceraldehyde 3-phosphate <=> D-Erythrose 4-phosphate + D-Fructose 6-phosphate (R08575, EC 2.2.1.2). Catalysed by transaldolase: MYCGRDRAFT_92369, TAL1 (MYCGRDRAFT_69399).
(8) D-Erythrose 4-phosphate + D-Xylulose 5-phosphate <=> D-Fructose 6-phosphate + D-Glyceraldehyde 3-phosphate. D-Fructose 6-phosphate + D-Glyceraldehyde 3-phosphate <=> D-Erythrose 4-phosphate + D-Xylulose 5-phosphate (R01067, EC 2.2.1.1). Catalysed by transketolase: TKL1.
(9) D-Fructose 6-phosphate <=> alpha-D-Glucose 6-phosphate. alpha-D-Glucose 6-phosphate <=> D-Fructose 6-phosphate (R13199, EC 5.3.1.9). Catalysed by glucose-6-phosphate isomerase: PGI (MYCGRDRAFT_59551).
(10) alpha-D-Glucose 6-phosphate <=> beta-D-Glucose 6-phosphate (R02739, EC 5.3.1.9). Catalysed by glucose-6-phosphate isomerase: PGI.

[Formaldehyde assimilation, ribulose monophosphate pathway (module M00345, partly present)]
(1) D-Ribulose 5-phosphate + Formaldehyde <=> D-arabino-Hex-3-ulose 6-phosphate. Reaction R05338. No gene is listed for this step.
(2) D-arabino-Hex-3-ulose 6-phosphate <=> D-Fructose 6-phosphate. Reaction R05339. No gene is listed for this step.
(3) D-Fructose 6-phosphate => D-Fructose 1,6-bisphosphate. ATP + D-Fructose 6-phosphate <=> ADP + D-Fructose 1,6-bisphosphate (R00756, EC 2.7.1.11). Catalysed by 6-phosphofructokinase 1: PFK (MYCGRDRAFT_99393).
(4) D-Fructose 1,6-bisphosphate <=> D-Glyceraldehyde 3-phosphate. D-Fructose 1,6-bisphosphate <=> Glycerone phosphate + D-Glyceraldehyde 3-phosphate (R01068, EC 4.1.2.13). Catalysed by fructose-bisphosphate aldolase, class II: MYCGRDRAFT_70268, FBA1 (MYCGRDRAFT_68180).

[Further reactions]
  D-Ribose 5-phosphate <=> 5-Phospho-alpha-D-ribose 1-diphosphate. ATP + D-Ribose 5-phosphate <=> AMP + 5-Phospho-alpha-D-ribose 1-diphosphate (R01049, EC 2.7.6.1). Catalysed by ribose-phosphate pyrophosphokinase: PRS1 (MYCGRDRAFT_110945), PRS4 (MYCGRDRAFT_71123), PRS5 (MYCGRDRAFT_71222).
  D-Xylulose 5-phosphate => D-Glyceraldehyde 3-phosphate. D-Xylulose 5-phosphate + Orthophosphate <=> Acetyl phosphate + D-Glyceraldehyde 3-phosphate + H2O (R01621, EC 4.1.2.9). Catalysed by xylulose-5-phosphate/fructose-6-phosphate phosphoketolase: MYCGRDRAFT_98369.
  D-Fructose 1,6-bisphosphate => D-Fructose 6-phosphate. D-Fructose 1,6-bisphosphate + H2O <=> D-Fructose 6-phosphate + Orthophosphate (R00762, EC 3.1.3.11). Catalysed by fructose-1,6-bisphosphatase I: FBP1 (MYCGRDRAFT_103866).
  alpha-D-Glucose 6-phosphate <=> beta-D-Fructose 6-phosphate (R02740, EC 5.3.1.9). Catalysed by glucose-6-phosphate isomerase: PGI.
  D-Gluconic acid => 6-Phospho-D-gluconate. ATP + D-Gluconic acid <=> ADP + 6-Phospho-D-gluconate (R01737, EC 2.7.1.12). Catalysed by gluconokinase: MYCGRDRAFT_33813.
  D-Glucono-1,5-lactone => D-Gluconic acid. D-Glucono-1,5-lactone + H2O <=> D-Gluconic acid (R01519, EC 3.1.1.17). Catalysed by gluconolactonase: MYCGRDRAFT_43806, MYCGRDRAFT_17006.
  D-Ribose <=> D-Ribose 5-phosphate. ATP + D-Ribose <=> ADP + D-Ribose 5-phosphate (R01051, EC 2.7.1.15). Catalysed by ribokinase: RBK1 (MYCGRDRAFT_46160).
  alpha-D-Ribose 1-phosphate <=> D-Ribose 5-phosphate (R01057, EC 5.4.2.2). Catalysed by phosphoglucomutase: MYCGRDRAFT_86654, PGM (MYCGRDRAFT_54663).
  2-Deoxy-D-ribose 5-phosphate <=> D-Glyceraldehyde 3-phosphate. 2-Deoxy-D-ribose 5-phosphate <=> D-Glyceraldehyde 3-phosphate + Acetaldehyde (R01066, EC 4.1.2.4). Catalysed by deoxyribose-phosphate aldolase: MYCGRDRAFT_77955.
  Deoxyribose <=> 2-Deoxy-D-ribose 5-phosphate. 2-Deoxy-D-ribose 5-phosphate + ADP <=> Deoxyribose + ATP (R02750, EC 2.7.1.15). Catalysed by ribokinase: RBK1.

[Modules complete in this genome]
  Pentose phosphate pathway (Pentose phosphate cycle) (M00004)
  PRPP biosynthesis, ribose-5P => PRPP (M00005)
  Pentose phosphate pathway, oxidative phase, glucose-6P => ribulose-5P (M00006)
  Pentose phosphate pathway, non-oxidative phase, fructose-6P => ribose-5P (M00007)
